MapMan bin: Phytohormone action > ethylene > perception and signal transduction > signal transducer (EIN3/EIL)
Species: Gossypium hirsutum
Database: MapMan bin assignment (PLAZA 5.0)
Identifier: 11.5.2.8
Parent bin: Phytohormone action > ethylene > perception and signal transduction

Genes assigned to this bin (21):
- Gohir.A02G131400
- Gohir.A03G034800
- Gohir.A03G034900
- Gohir.A05G067450
- Gohir.A05G067500
- Gohir.A05G101500
- Gohir.A06G108800
- Gohir.A08G196600
- Gohir.A13G215700
- Gohir.A13G230100
- Gohir.D03G042800
- Gohir.D03G133500
- Gohir.D05G070400
- Gohir.D05G101300
- Gohir.D06G112800
- Gohir.D07G172550
- Gohir.D08G037301
- Gohir.D08G213800
- Gohir.D12G083502
- Gohir.D13G219400
- Gohir.D13G235600
